Riboflavin metabolism - Acidothermus cellulolyticus
KEGG pathway ace00740
Organism: Acidothermus cellulolyticus (Prokaryotes > Bacteria > Actinomycetota > Acidothermus)
The steps and any description are KEGG's general ones. This genome's genes are matched to them by orthology.
Class: Metabolism > Metabolism of cofactors and vitamins

## Riboflavin biosynthesis, plants and bacteria, GTP => riboflavin/FMN/FAD (module M00125, partly present)
1. GTP => 2,5-Diamino-6-(5-phospho-D-ribosylamino)pyrimidin-4(3H)-one. GTP + 4 H2O <=> Formate + 2,5-Diamino-6-(5-phospho-D-ribosylamino)pyrimidin-4(3H)-one + 2 Orthophosphate (R00425, EC 3.5.4.25). Catalysed by 3,4-dihydroxy 2-butanone 4-phosphate synthase / GTP cyclohydrolase II: Acel_1272.
2. 2,5-Diamino-6-(5-phospho-D-ribosylamino)pyrimidin-4(3H)-one => 5-Amino-6-(5'-phosphoribosylamino)uracil. 2,5-Diamino-6-(5-phospho-D-ribosylamino)pyrimidin-4(3H)-one + H2O <=> 5-Amino-6-(5'-phosphoribosylamino)uracil + Ammonia (R03459, EC 3.5.4.26). Catalysed by diaminohydroxyphosphoribosylaminopyrimidine deaminase / 5-amino-6-(5-phosphoribosylamino)uracil reductase: Acel_1274.
3. 5-Amino-6-(5'-phosphoribosylamino)uracil => 5-Amino-6-(5'-phospho-D-ribitylamino)uracil. 5-Amino-6-(5'-phospho-D-ribitylamino)uracil + NADP+ <=> 5-Amino-6-(5'-phosphoribosylamino)uracil + NADPH + H+ (R03458, EC 1.1.1.193). Catalysed by diaminohydroxyphosphoribosylaminopyrimidine deaminase / 5-amino-6-(5-phosphoribosylamino)uracil reductase: Acel_1274.
4. 5-Amino-6-(5'-phospho-D-ribitylamino)uracil => 5-Amino-6-(1-D-ribitylamino)uracil. Reaction R07280. No gene is listed for this step.
5. New starting compound: D-Ribulose 5-phosphate => L-3,4-Dihydroxybutan-2-one 4-phosphate. D-Ribulose 5-phosphate <=> L-3,4-Dihydroxybutan-2-one 4-phosphate + Formate (R07281, EC 4.1.99.12). Catalysed by 3,4-dihydroxy 2-butanone 4-phosphate synthase / GTP cyclohydrolase II: Acel_1272.
6. 5-Amino-6-(1-D-ribitylamino)uracil + L-3,4-Dihydroxybutan-2-one 4-phosphate => 6,7-Dimethyl-8-(D-ribityl)lumazine. 5-Amino-6-(1-D-ribitylamino)uracil + L-3,4-Dihydroxybutan-2-one 4-phosphate <=> 6,7-Dimethyl-8-(D-ribityl)lumazine + 2 H2O + Orthophosphate (R04457, EC 2.5.1.78). Catalysed by 6,7-dimethyl-8-ribityllumazine synthase: Acel_1271.
7. 6,7-Dimethyl-8-(D-ribityl)lumazine => Riboflavin. 2 6,7-Dimethyl-8-(D-ribityl)lumazine <=> Riboflavin + 5-Amino-6-(1-D-ribitylamino)uracil (R00066, EC 2.5.1.9). Catalysed by riboflavin synthase: Acel_1273.
8. Riboflavin => FMN. ATP + Riboflavin <=> ADP + FMN (R00549, EC 2.7.1.26). Catalysed by riboflavin kinase / FMN adenylyltransferase: Acel_1511.
9. FMN => FAD. ATP + FMN <=> Diphosphate + FAD (R00161, EC 2.7.7.2). Catalysed by riboflavin kinase / FMN adenylyltransferase: Acel_1511.

## Further reactions
  Dimethylallyl phosphate + Reduced FMN => Prenylated FMNH2. Dimethylallyl phosphate + Reduced FMN <=> Prenylated FMNH2 + Orthophosphate (R11225, EC 2.5.1.129). Catalysed by flavin prenyltransferase: Acel_0257.
